# Amino acid metabolism > degradation > branched-chain amino acid > valine > methylmalonate-semialdehyde dehydrogenase

Organism: Allium sativum
Source: MapMan bin assignment (PLAZA 5.0)

Genes assigned to this bin (2):
- Asa2G05127
- Asa5G05182

Identifier: 4.2.7.6.2
Parent bin: Amino acid metabolism > degradation > branched-chain amino acid > valine
